Trehalose biosynthesis in Candidatus Protochlamydia naegleriophila

Class: Glycan biosynthesis. Proteins placed by automatic annotation (unreviewed entries).

Other members. Genes: PNK_1835 (A0A0U5JFT0)
